Organism: Tomitella fengzijianii. Proteins placed by automatic annotation (unreviewed entries).

Sub-pathway: L-homocysteine from O-succinyl-L-homoserine
Step 1 of 1. Genes: metZ (FO059_15065, A0A516X5N1)
  O-succinyl-L-homoserine + hydrogen sulfide = L-homocysteine + succinate [RHEA:27826]

Sub-pathway: L-homoserine from L-aspartate
Step 1 of 3: aspartate kinase (EC 2.7.2.4). Genes: FO059_02550 (A0A516X043)
  L-aspartate + ATP = 4-phospho-L-aspartate + ADP [RHEA:23776]
Step 2 of 3: aspartate-semialdehyde dehydrogenase (EC 1.2.1.11). Genes: asd (FO059_02555, A0A516WZZ5)
  L-aspartate 4-semialdehyde + phosphate + NADP(+) = 4-phospho-L-aspartate + NADPH + H(+) [RHEA:24284]
Step 3 of 3: homoserine dehydrogenase (EC 1.1.1.3). Genes: FO059_08020 (A0A516X2G8)
  L-homoserine + NAD(+) = L-aspartate 4-semialdehyde + NADH + H(+) [RHEA:15757]
  L-homoserine + NADP(+) = L-aspartate 4-semialdehyde + NADPH + H(+) [RHEA:15761]

Sub-pathway: L-methionine from L-homocysteine (MetE route)
Step 1 of 1: 5-methyltetrahydropteroyltriglutamate--homocysteine S-methyltransferase (EC 2.1.1.14). Genes: metE (FO059_05700, A0A516X1G9)
  5-methyltetrahydropteroyltri-L-glutamate + L-homocysteine = tetrahydropteroyltri-L-glutamate + L-methionine [RHEA:21196]

Sub-pathway: L-methionine from L-homocysteine (MetH route)
Step 1 of 1: methionine synthase (EC 2.1.1.13). Genes: metH (FO059_08685, A0A516X2U5)
  (6S)-5-methyl-5,6,7,8-tetrahydrofolate + L-homocysteine = (6S)-5,6,7,8-tetrahydrofolate + L-methionine [RHEA:11172]

Sub-pathway: O-acetyl-L-homoserine from L-homoserine
Step 1 of 1: homoserine O-acetyltransferase (EC 2.3.1.31). Genes: metA (FO059_02540, A0A516X0A9), metXA (FO059_04465, A0A516X0Y1)
  L-homoserine + acetyl-CoA = O-acetyl-L-homoserine + CoA [RHEA:13701]

Not placed at a step:
Other members. Genes: metE (FO059_14400, A0A516X6J3)

Pathway: L-methionine biosynthesis via de novo pathway (amino-acid biosynthesis) in Tomitella fengzijianii.
